EMBL GEMs Mizugakiibacter sediminis skMP5: Cofactor and Prosthetic Group Biosynthesis
Organism: Mizugakiibacter sediminis skMP5
116 reactions and 93 genes.
The model file names no subsystems; reactions are grouped by the subsystem or pathway that their identifiers have in BiGG, VMH, KEGG or MetaCyc, so a group may be only a fragment of its pathway.

1. 4-aminobenzoate synthase, EC 4.1.3.38
   4-amino-4-deoxychorismate => 4-Aminobenzoate + H+ + Pyruvate  (cytosol)
   Genes: WP_062534245.1 or WP_082306404.1

2. Dihydropteroate synthase, EC 2.5.1.15
   4-Aminobenzoate + 6-hydroxymethyl-dihydropterin pyrophosphate => Dihydropteroate + Diphosphate  (cytosol)
   Genes: WP_062537166.1

3. Dihydrofolate synthase, EC 6.3.2.17
   ATP + Dihydropteroate + L-Glutamate => ADP + 7,8-Dihydrofolate + H+ + Phosphate  (cytosol)
   Genes: WP_062535741.1

4. Dihydrofolate reductase, EC 1.5.1.3
   7,8-Dihydrofolate + H+ + NADPH <=> NADP+ + 5,6,7,8-Tetrahydrofolate  (cytosol)
   Genes: WP_062534992.1

5. 1-deoxy-D-xylulose 5-phosphate synthase, EC 2.2.1.7
   Glyceraldehyde 3-phosphate + H+ + Pyruvate => CO2 + 1-deoxy-D-xylulose 5-phosphate  (cytosol)
   Genes: WP_062536478.1

6. 1-deoxy-D-xylulose reductoisomerase, EC 1.1.1.267
   1-deoxy-D-xylulose 5-phosphate + H+ + NADPH => 2-C-methyl-D-erythritol 4-phosphate + NADP+  (cytosol)
   Genes: WP_062537132.1

7. 2-C-methyl-D-erythritol 4-phosphate cytidylyltransferase, EC 2.7.7.60
   2-C-methyl-D-erythritol 4-phosphate + CTP + H+ => 4-(cytidine 5'-diphospho)-2-C-methyl-D-erythritol + Diphosphate  (cytosol)
   Genes: WP_062536985.1

8. 4-(cytidine 5'-diphospho)-2-C-methyl-D-erythritol kinase, EC 2.7.1.148
   4-(cytidine 5'-diphospho)-2-C-methyl-D-erythritol + ATP => 2-phospho-4-(cytidine 5'-diphospho)-2-C-methyl-D-erythritol + ADP + H+  (cytosol)
   Genes: WP_082306616.1

9. 2-C-methyl-D-erythritol 2,4-cyclodiphosphate synthase, EC 4.6.1.12
   2-phospho-4-(cytidine 5'-diphospho)-2-C-methyl-D-erythritol => 2-C-methyl-D-erythritol 2,4-cyclodiphosphate + CMP  (cytosol)
   Genes: WP_062536984.1

10. Pyridoxine 5'-phosphate synthase
   1-deoxy-D-xylulose 5-phosphate + NAD+ + O-Phospho-4-hydroxy-L-threonine => CO2 + H+ + 2 H2O + NADH + Pyridoxine 5'-phosphate + Phosphate  (cytosol)
   Genes: WP_062535712.1 and WP_062536285.1

11. Pyridoxine 5'-phosphate oxidase, EC 1.4.3.5
   O2 + Pyridoxine 5'-phosphate => Hydrogen peroxide + Pyridoxal 5'-phosphate  (cytosol)
   Genes: WP_062534663.1 or WP_062537970.1

12. D-alanine transaminase
   D-Alanine + Pyridoxal 5'-phosphate => Pyridoxamine 5'-phosphate + Pyruvate  (cytosol)
   Genes: WP_062537697.1

13. Hypothetical enyme, EC 3.1.3.74
   H2O + Pyridoxamine 5'-phosphate => Phosphate + Pyridoxamine  (cytosol)

14. Pyridoxamine 5'-phosphate oxidase, EC 1.4.3.5
   H2O + O2 + Pyridoxamine 5'-phosphate => Hydrogen peroxide + Ammonium + Pyridoxal 5'-phosphate  (cytosol)
   Genes: WP_062534663.1 or WP_062537970.1

15. Alanine transaminase
   L-Alanine + Pyridoxal 5'-phosphate => Pyridoxamine 5'-phosphate + Pyruvate  (cytosol)
   Genes: WP_062537697.1

16. Thiazole phosphate synthesis
   ATP + L-Cysteine + 1-deoxy-D-xylulose 5-phosphate + L-Tyrosine => 4-Methyl-5-(2-phosphoethyl)-thiazole + L-Alanine + AMP + CO2 + H+ + H2O + Diphosphate + 4-Hydroxy-benzyl alcohol  (cytosol)
   Genes: WP_082306666.1

17. Thiamine-phosphate diphosphorylase, EC 2.5.1.3
   2-Methyl-4-amino-5-hydroxymethylpyrimidine diphosphate + 4-Methyl-5-(2-phosphoethyl)-thiazole + H+ => Diphosphate + Thiamin monophosphate  (cytosol)
   Genes: WP_082306694.1

18. Thiamine-phosphate kinase, EC 2.7.4.16
   ATP + Thiamin monophosphate => ADP + Thiamine diphosphate  (cytosol)
   Genes: WP_082306666.1

19. Thiamin pyrophosphatase, EC 3.6.1.15
   H2O + Thiamine diphosphate => H+ + Phosphate + Thiamin monophosphate  (cytosol)
   Genes: WP_062537553.1

20. S-adenosylmethione:2-demthylmenaquinole methyltransferase (menaquinone 8), EC 2.1.1.163
   2-Demethylmenaquinol 8 + S-Adenosyl-L-methionine => S-Adenosyl-L-homocysteine + H+ + Menaquinol 8  (cytosol)
   Genes: WP_062534179.1 or WP_062538082.1

21. 4-amino-2-methyl-5-phosphomethylpyrimidine synthetase
   5-amino-1-(5-phospho-D-ribosyl)imidazole + H2O => 4-Amino-2-methyl-5-phosphomethylpyrimidine + 2 Formate + 4 H+  (cytosol)
   Genes: WP_062537160.1

22. Phosphomethylpyrimidine kinase, EC 2.7.4.7
   4-Amino-2-methyl-5-phosphomethylpyrimidine + ATP => 2-Methyl-4-amino-5-hydroxymethylpyrimidine diphosphate + ADP  (cytosol)
   Genes: WP_082306694.1

23. 2-Methyl-4-amino-5-hydroxymethylpyrimidine diphosphatase
   2-Methyl-4-amino-5-hydroxymethylpyrimidine diphosphate + H2O => 4-Amino-2-methyl-5-phosphomethylpyrimidine + H+ + Phosphate  (cytosol)
   Genes: WP_062537553.1

24. 4-amino-2-methyl-5-phosphomethylpyrimidine synthetase
   5-amino-1-(5-phospho-D-ribosyl)imidazole + H2O + NAD+ => 4-Amino-2-methyl-5-phosphomethylpyrimidine + 2 Formate + 3 H+ + NADH  (cytosol)
   Genes: WP_062537160.1

25. Aspartate 1-decarboxylase, EC 4.1.1.15
   L-Aspartate + H+ => Beta-Alanine + CO2  (cytosol)
   Genes: WP_082306527.1

26. Pantothenate synthase, EC 6.3.2.1
   Beta-Alanine + ATP + (R)-Pantoate => AMP + H+ + (R)-Pantothenate + Diphosphate  (cytosol)
   Genes: WP_082306693.1

27. Pantothenate kinase, EC 2.7.1.33
   ATP + (R)-Pantothenate => D-4'-Phosphopantothenate + ADP + H+  (cytosol)
   Genes: WP_062536727.1

28. Phosphopantothenate-cysteine ligase, EC 6.3.2.5
   D-4'-Phosphopantothenate + CTP + L-Cysteine => N-((R)-4-Phosphopantothenoyl)-L-cysteine + CMP + H+ + Diphosphate  (cytosol)
   Genes: WP_062533951.1

29. Phosphopantothenoylcysteine decarboxylase, EC 4.1.1.36
   N-((R)-4-Phosphopantothenoyl)-L-cysteine + H+ => CO2 + Pantetheine 4'-phosphate  (cytosol)
   Genes: WP_062533951.1

30. Pantetheine-phosphate adenylyltransferase, EC 2.7.7.3
   ATP + H+ + Pantetheine 4'-phosphate => Dephospho-CoA + Diphosphate  (cytosol)
   Genes: WP_062535836.1

31. Dephospho-CoA kinase, EC 2.7.1.24
   ATP + Dephospho-CoA => ADP + CoA + H+  (cytosol)
   Genes: WP_062534457.1

32. L-aspartate oxidase
   L-Aspartate + Ubiquinone-8 => H+ + Iminoaspartate + Ubiquinol-8  (cytosol)
   Genes: WP_062536305.1

33. Quinolinate synthase, EC 2.5.1.72
   Dihydroxyacetone phosphate + Iminoaspartate => 2 H2O + Phosphate + Quinolinate  (cytosol)
   Genes: WP_062536308.1

34. Nicotinate-nucleotide diphosphorylase (carboxylating), EC 2.4.2.19
   2 H+ + 5-Phospho-alpha-D-ribose 1-diphosphate + Quinolinate => CO2 + Nicotinate D-ribonucleotide + Diphosphate  (cytosol)
   Genes: WP_062534366.1

35. L-aspartate oxidase, EC 1.5.99
   L-Aspartate + Fumarate => H+ + Iminoaspartate + Succinate  (cytosol)
   Genes: WP_062536305.1

36. L-aspartate oxidase, EC 1.4.3.16
   L-Aspartate + O2 => H+ + Hydrogen peroxide + Iminoaspartate  (cytosol)
   Genes: WP_062536305.1

37. Biotin synthase (ala-L producing)
   L-Cysteine + Dethiobiotin => L-Alanine + Biotin + 2 H+  (cytosol)
   Genes: WP_062534762.1

38. Biotin synthase, EC 2.8.1.6
   Dethiobiotin + 2 Sulfur <=> Biotin + Hydrogen sulfide  (cytosol)

39. Biotin synthase, EC 2.8.1.6
   S-Adenosyl-L-methionine + Dethiobiotin + Sulfur => Biotin + 5'-Deoxyadenosine + H+ + L-Methionine  (cytosol)
   Genes: WP_062534762.1

40. 5'-deoxyadenosine nuclosidase
   5'-Deoxyadenosine + H2O => 5'-deoxyribose + Adenine  (cytosol)

41. 3,4-Dihydroxy-2-butanone-4-phosphate synthase, EC 4.1.99.12
   D-Ribulose 5-phosphate => 3,4-dihydroxy-2-butanone 4-phosphate + Formate + H+  (cytosol)
   Genes: WP_062537700.1

42. Riboflavin synthase, EC 2.5.1.78
   4-(1-D-Ribitylamino)-5-aminouracil + 3,4-dihydroxy-2-butanone 4-phosphate => 6,7-Dimethyl-8-(1-D-ribityl)lumazine + 2 H2O + Phosphate  (cytosol)
   Genes: WP_062537701.1

43. Riboflavin synthase, EC 2.5.1.9
   2 6,7-Dimethyl-8-(1-D-ribityl)lumazine => 4-(1-D-Ribitylamino)-5-aminouracil + Riboflavin  (cytosol)
   Genes: WP_062537699.1

44. Riboflavin kinase, EC 2.7.1.26
   ATP + Riboflavin => ADP + FMN + H+  (cytosol)
   Genes: WP_062537948.1

45. FMN adenylyltransferase, EC 2.7.7.2
   ATP + FMN + H+ => FAD + Diphosphate  (cytosol)
   Genes: WP_062537948.1

46. FMN reductase, EC 1.5.1.42
   FMN + H+ + NADH => Reduced FMN + NAD+  (cytosol)
   Genes: WP_062535336.1

47. 2,3-dihydroxybenzoylserine hydrolase
   2,3-dihydroxybenzoylserine + H2O => 2,3-Dihydroxybenzoate + L-Serine  (cytosol)

48. 2,3-dihydroxybenzoate adenylate synthase, EC 2.7.7.58
   2,3-Dihydroxybenzoate + ATP + H+ => (2,3-Dihydroxybenzoyl)adenylate + Diphosphate  (cytosol)

49. Enterochelin synthase
   3 (2,3-Dihydroxybenzoyl)adenylate + 3 L-seryl-AMP => 6 AMP + Enterochelin + 6 H+  (cytosol)

50. (L-seryl)adenylate synthase
   ATP + H+ + L-Serine <=> Diphosphate + L-seryl-AMP  (cytosol)
   Genes: WP_082306499.1

51. 1,4-dihydroxy-2-napthoyl-CoA synthase
   H+ + O-Succinylbenzoyl-CoA => 1,4-dihydroxy-2-napthoyl-CoA + H2O  (cytosol)

52. 1,4-dihydroxy-2-napthoyl-CoA thioesterase
   1,4-dihydroxy-2-napthoyl-CoA + H2O => CoA + 1,4-Dihydroxy-2-naphthoate + H+  (cytosol)
   Genes: WP_062534500.1

53. 1,4-dihydroxy-2-naphthoate octaprenyltransferase
   1,4-Dihydroxy-2-naphthoate + All-trans-Octaprenyl diphosphate => 2-Demethylmenaquinone 8 + CO2 + H+ + Diphosphate  (cytosol)

54. S-adenosylmethione:2-demethylmenaquinone methyltransferase
   2-Demethylmenaquinone 8 + S-Adenosyl-L-methionine => S-Adenosyl-L-homocysteine + H+ + Menaquinone 8  (cytosol)
   Genes: WP_062534179.1

55. L-aspartate oxidase
   L-Aspartate + Menaquinone 8 => H+ + Iminoaspartate + Menaquinol 8  (cytosol)
   Genes: WP_062536305.1

56. 1-hydroxy-2-methyl-2-(E)-butenyl 4-diphosphate reductase (dmpp), EC 1.17.1.2
   H+ + 1-hydroxy-2-methyl-2-(E)-butenyl 4-diphosphate + NADH => Dimethylallyl diphosphate + H2O + NAD+  (cytosol)
   Genes: WP_062537541.1 or WP_062537967.1

57. Dimethylallyltranstransferase, EC 2.5.1.1
   Dimethylallyl diphosphate + Isopentenyl diphosphate => Geranyl diphosphate + Diphosphate  (cytosol)
   Genes: WP_062537118.1

58. Geranyltranstransferase, EC 2.5.1.10
   Geranyl diphosphate + Isopentenyl diphosphate => Farnesyl diphosphate + Diphosphate  (cytosol)
   Genes: WP_062537118.1

59. Heme O synthase, EC 2.5.1.-
   Farnesyl diphosphate + H2O + Protoheme => Heme O + Diphosphate  (cytosol)
   Genes: WP_062535023.1

60. Octaprenyl pyrophosphate synthase, EC 2.5.1.90
   Farnesyl diphosphate + 5 Isopentenyl diphosphate => All-trans-Octaprenyl diphosphate + 5 Diphosphate  (cytosol)
   Genes: WP_062537907.1

61. Hydroxybenzoate octaprenyltransferase, EC 2.5.1.39
   4-Hydroxybenzoate + All-trans-Octaprenyl diphosphate => 3-Octaprenyl-4-hydroxybenzoate + Diphosphate  (cytosol)
   Genes: WP_082306430.1

62. Octaprenyl-hydroxybenzoate decarboxylase, EC 4.1.1.98
   3-Octaprenyl-4-hydroxybenzoate + H+ => 2-Octaprenylphenol + CO2  (cytosol)
   Genes: WP_062537924.1

63. 2-Octaprenylphenol hydroxylase
   2-Octaprenylphenol + 0.5 O2 => 2-Octaprenyl-6-hydroxyphenol  (cytosol)
   Genes: WP_062534077.1

64. Undecaprenyl diphosphate synthase, EC 2.5.1, 2.5.1.31, 2.5.1.
   Farnesyl diphosphate + 8 Isopentenyl diphosphate => 8 Diphosphate + Undecaprenyl diphosphate  (cytosol)
   Genes: WP_082306590.1

65. Erythrose 4-phosphate dehydrogenase, EC 1.2.1.72
   D-Erythrose 4-phosphate + H2O + NAD+ <=> 4-Phospho-D-erythronate + 2 H+ + NADH  (cytosol)
   Genes: WP_062535528.1

66. Erythronate 4-phosphate (4per) dehydrogenase, EC 1.1.1.290
   4-Phospho-D-erythronate + NAD+ <=> H+ + NADH + 2-Oxo-3-hydroxy-4-phosphobutanoate  (cytosol)

67. O-Phospho-4-hydroxy-L-threonine:2-oxoglutarate aminotransferase, EC 2.6.1.52
   L-Glutamate + 2-Oxo-3-hydroxy-4-phosphobutanoate <=> 2-Oxoglutarate + O-Phospho-4-hydroxy-L-threonine  (cytosol)
   Genes: WP_062537545.1

68. GDP diphosphokinase, EC 2.7.6.5
   ATP + GDP => AMP + H+ + Guanosine 3',5'-bis(diphosphate)  (cytosol)
   Genes: WP_062537226.1 or WP_082306546.1

69. Guanosine-3',5'-bis(diphosphate) 3'-diphosphatase, EC 3.1.7.2
   H2O + Guanosine 3',5'-bis(diphosphate) => GDP + Diphosphate  (cytosol)
   Genes: WP_082306546.1

70. Gamma-glutamylcysteine synthetase, EC 6.3.2.2
   ATP + L-Cysteine + L-Glutamate => ADP + Gamma-L-Glutamyl-L-cysteine + H+ + Phosphate  (cytosol)

71. Glutathione synthetase, EC 6.3.2.3
   ATP + Gamma-L-Glutamyl-L-cysteine + Glycine => ADP + Reduced glutathione + H+ + Phosphate  (cytosol)
   Genes: WP_062534688.1

72. Glutathione oxidoreductase, EC 1.8.1.7
   Oxidized glutathione + H+ + NADPH <=> 2 Reduced glutathione + NADP+  (cytosol)

73. Glutathione hydralase (periplasmic), EC 3.4.19, 3.4.19.13
   Reduced glutathione + H2O => Cys-Gly + L-Glutamate  (periplasm)
   Genes: WP_062535840.1

74. GTP cyclohydrolase I, EC 3.5.4.16
   GTP + H2O => 2-Amino-4-hydroxy-6-(erythro-1,2,3-trihydroxypropyl)dihydropteridine triphosphate + Formate + H+  (cytosol)
   Genes: WP_062537754.1

75. Dihydroneopterin triphosphate pyrophosphatase, EC 3.6.1.67
   2-Amino-4-hydroxy-6-(erythro-1,2,3-trihydroxypropyl)dihydropteridine triphosphate + H2O => Dihydroneopterin monophosphate + H+ + Diphosphate  (cytosol)
   Genes: WP_062534171.1 or WP_062534994.1 or WP_062536147.1 or WP_062536672.1

76. Dihydroneopterin monophosphate dephosphorylase, EC 3.6.1.-
   Dihydroneopterin monophosphate + H2O => Dihydroneopterin + Phosphate  (cytosol)
   Genes: WP_062534171.1 or WP_062536672.1

77. Dihydroneopterin aldolase reversible, EC 4.1.2.25
   Dihydroneopterin <=> 6-hydroxymethyl dihydropterin + Glycolaldehyde  (cytosol)
   Genes: WP_062535038.1

78. 6-hydroxymethyl-dihydropterin pyrophosphokinase, EC 2.7.6.3
   6-hydroxymethyl dihydropterin + ATP => 6-hydroxymethyl-dihydropterin pyrophosphate + AMP + H+  (cytosol)
   Genes: WP_062537975.1

79. GTP cyclohydrolase II (25drapp), EC 3.5.4.25
   GTP + 3 H2O => 2,5-Diamino-6-(ribosylamino)-4-(3H)-pyrimidinone 5'-phosphate + Formate + 2 H+ + Diphosphate  (cytosol)

80. Diaminohydroxyphosphoribosylaminopryrimidine deaminase (25drapp), EC 3.5.4.26
   2,5-Diamino-6-(ribosylamino)-4-(3H)-pyrimidinone 5'-phosphate + H+ + H2O => 5-Amino-6-(5'-phosphoribosylamino)uracil + Ammonium  (cytosol)
   Genes: WP_062537734.1

81. 5-amino-6-(5-phosphoribosylamino)uracil reductase, EC 1.1.1.193
   5-Amino-6-(5'-phosphoribosylamino)uracil + H+ + NADPH => 5-Amino-6-(5'-phosphoribitylamino)uracil + NADP+  (cytosol)
   Genes: WP_062537734.1

82. Pyrimidine phosphatase, EC 3.1.3.-
   5-Amino-6-(5'-phosphoribitylamino)uracil + H2O => 4-(1-D-Ribitylamino)-5-aminouracil + Phosphate  (cytosol)

83. GTP diphosphokinase, EC 2.7.6.5
   ATP + GTP => AMP + Guanosine 3'-diphosphate 5'-triphosphate + H+  (cytosol)
   Genes: WP_062537226.1

84. Guanosine 3'-diphosphate 5'-triphosphate 3'-diphosphatase, EC 3.1.7.2
   Guanosine 3'-diphosphate 5'-triphosphate + H2O => GTP + Diphosphate  (cytosol)
   Genes: WP_082306546.1

85. Guanosine-5'-triphosphate,3'-diphosphate diphosphatase, EC 3.6.1.40
   Guanosine 3'-diphosphate 5'-triphosphate + H2O => H+ + Phosphate + Guanosine 3',5'-bis(diphosphate)  (cytosol)
   Genes: WP_082306496.1

86. Hydroxymethylpyrimidine kinase (ATP), EC 2.7.1.49
   4-Amino-5-hydroxymethyl-2-methylpyrimidine + ATP => 4-Amino-2-methyl-5-phosphomethylpyrimidine + ADP + H+  (cytosol)
   Genes: WP_082306694.1

87. 1-hydroxy-2-methyl-2-(E)-butenyl 4-diphosphate reductase (ipdp), EC 1.17.1.2
   H+ + 1-hydroxy-2-methyl-2-(E)-butenyl 4-diphosphate + NADH => H2O + Isopentenyl diphosphate + NAD+  (cytosol)
   Genes: WP_062537541.1 or WP_062537967.1

88. Lipoyl(octanoyl) transferase
   H+ + Octanoyl-ACP (n-C8:0ACP) => Acyl carrier protein + Octanoate (protein bound)  (cytosol)
   Genes: WP_082306556.1

89. Lipoate synthase
   [4Fe-4S] iron-sulfur cluster + 2 S-Adenosyl-L-methionine + H+ + NAD+ + Octanoate (protein bound) => [2Fe-2S] iron-sulfur cluster + 2 5'-Deoxyadenosine + 2 Fe2+ + Lipoate (protein bound) + 2 L-Methionine + NADH  (cytosol)
   Genes: WP_062536648.1

90. Biotin synthase
   [2Fe-2S] iron-sulfur cluster + S-Adenosyl-L-methionine + Dethiobiotin => [2Fe-1S] desulfurated iron-sulfur cluster + Biotin + 5'-Deoxyadenosine + H+ + L-Methionine  (cytosol)
   Genes: WP_062534762.1

91. SUF [2Fe-2S] regeneration
   [2Fe-1S] desulfurated iron-sulfur cluster + ATP + H2O + SufBCD scaffold complex + SufSE with bound sulfur => ADP + 5 H+ + Phosphate + SufBCD with bound [2Fe-2S] cluster + SufSE sulfur acceptor complex  (cytosol)
   Genes: WP_062536023.1 and WP_062537085.1 and WP_062537086.1 and WP_062537087.1 and WP_082306583.1

92. SUF [2Fe-2S] Synthesis II
   ATP + FADH2 + 2 Fe2+ + H2O + SufBCD with bound [2Fe-2S] cluster + 2 SufSE with bound sulfur => ADP + FAD + 7 H+ + Phosphate + SufBCD with two bound [2Fe-2S] clusters + 2 SufSE sulfur acceptor complex  (cytosol)

93. SUF [4Fe-4S] Reduction
   FADH2 + 2 H+ + SufBCD with two bound [2Fe-2S] clusters => FAD + SufBCD with bound [4Fe-4S] cluster  (cytosol)
   Genes: WP_062537085.1 and WP_062537086.1 and WP_082306583.1

94. SUF [4Fe-4S] Transfer
   4 H+ + SufBCD with bound [4Fe-4S] cluster => [4Fe-4S] iron-sulfur cluster + SufBCD scaffold complex  (cytosol)
   Genes: WP_062535966.1 and WP_062537085.1 and WP_062537086.1 and WP_082306583.1

95. SUF Cysteine desulfuration
   L-Cysteine + SufSE sulfur acceptor complex => L-Alanine + SufSE with bound sulfur  (cytosol)
   Genes: WP_062536023.1 and WP_062537087.1

96. SUF [2Fe-2S] Transfer
   4 H+ + SufBCD with bound [2Fe-2S] cluster => [2Fe-2S] iron-sulfur cluster + SufBCD scaffold complex  (cytosol)
   Genes: WP_062535966.1 and WP_062537085.1 and WP_062537086.1 and WP_082306583.1

97. Ferrochelatase, EC 4.99.1.1
   Fe2+ + Protoporphyrin => 2 H+ + Protoheme  (cytosol)
   Genes: WP_062534309.1

98. 3-methyl-2-oxobutanoate hydroxymethyltransferase, EC 2.1.2.11
   3-Methyl-2-oxobutanoate + H2O + 5,10-Methylenetetrahydrofolate => 2-Dehydropantoate + 5,6,7,8-Tetrahydrofolate  (cytosol)
   Genes: WP_062537974.1

99. 2-dehydropantoate 2-reductase, EC 1.1.1.169
   2-Dehydropantoate + H+ + NADPH => NADP+ + (R)-Pantoate  (cytosol)
   Genes: WP_062538040.1

100. NAD diphosphatase, EC 3.6.1.9
   H2O + NAD+ => AMP + 2 H+ + NMN  (cytosol)
   Genes: WP_062535823.1 or WP_062537843.1

101. NAD kinase, EC 2.7.1.23
   ATP + NAD+ => ADP + H+ + NADP+  (cytosol)
   Genes: WP_062537931.1

102. NAD synthase (nh3), EC 6.3.1.5
   ATP + Deamino-NAD+ + Ammonium => AMP + H+ + NAD+ + Diphosphate  (cytosol)
   Genes: WP_062536889.1 or WP_062537554.1

103. Nmn hydrolysis, EC 3.1.3.5
   H2O + NMN => Phosphate + N Ribosylnicotinamide C11H15N2O5  (extracellular space)
   Genes: WP_062534169.1

104. Nicotinamidase, EC 3.5.1.19
   H2O + Nicotinamide => Nicotinate + Ammonium  (cytosol)
   Genes: WP_062536993.1

105. Octanoate non-lipoylated apo domain ligase
   ATP + H+ + Octanoate (n-C8:0) => AMP + Octanoate (protein bound) + Diphosphate  (cytosol)
   Genes: WP_062537146.1

106. Pyridoxal kinase, EC 2.7.1.35
   ATP + Pyridoxal => ADP + H+ + Pyridoxal 5'-phosphate  (cytosol)

107. Coproporphyrinogen oxidase (O2 required), EC 1.3.3.3
   Coproporphyrinogen III + 2 H+ + O2 => 2 CO2 + 2 H2O + Protoporphyrinogen IX  (cytosol)
   Genes: WP_062534185.1

108. Protoporphyrinogen oxidase (aerobic), EC 1.3.3.4
   1.5 O2 + Protoporphyrinogen IX => 3 H2O + Protoporphyrin  (cytosol)
   Genes: WP_062535829.1 or WP_062536482.1

109. Oxygen Independent coproporphyrinogen-III oxidase, EC 1.3.99.22
   2 S-Adenosyl-L-methionine + Coproporphyrinogen III => 2 CO2 + 2 5'-Deoxyadenosine + 2 L-Methionine + Protoporphyrinogen IX  (cytosol)
   Genes: WP_062535511.1 or WP_062536538.1

110. Glutamate-1-semialdehyde aminotransferase, EC 5.4.3.8
   L-Glutamate 1-semialdehyde <=> 5-Amino-4-oxopentanoate  (cytosol)
   Genes: WP_062537876.1 or WP_082306619.1

111. Porphobilinogen synthase, EC 4.2.1.24
   2 5-Amino-4-oxopentanoate => H+ + 2 H2O + Porphobilinogen  (cytosol)
   Genes: WP_062536126.1

112. Hydroxymethylbilane synthase, EC 4.3.1.8
   H2O + 4 Porphobilinogen => Hydroxymethylbilane + 4 Ammonium  (cytosol)
   Genes: WP_062535394.1

113. Uroporphyrinogen-III synthase, EC 4.2.1.75
   Hydroxymethylbilane => H2O + Uroporphyrinogen III  (cytosol)

114. Uroporphyrinogen decarboxylase (uroporphyrinogen III), EC 4.1.1.37
   4 H+ + Uroporphyrinogen III => 4 CO2 + Coproporphyrinogen III  (cytosol)
   Genes: WP_062534652.1

115. Glutamyl-tRNA reductase, EC 1.2.1.70
   L-Glutamyl-tRNA(Glu) + H+ + NADPH => L-Glutamate 1-semialdehyde + NADP+ + TRNA (Glu)  (cytosol)
   Genes: WP_062537292.1

116. Glutamyl-tRNA synthetase, EC 6.1.1.24
   ATP + L-Glutamate + TRNA (Glu) => AMP + L-Glutamyl-tRNA(Glu) + Diphosphate  (cytosol)
   Genes: WP_062536193.1